IMP biosynthesis via de novo pathway in Lacibacter luteus

Class: Purine metabolism. Proteins placed by automatic annotation (unreviewed entries).

Sub-pathway: IMP from 5-formamido-1-(5-phospho-D-ribosyl)imidazole-4-carboxamide
Step 1 of 1: IMP cyclohydrolase (EC 3.5.4.10); phosphoribosylaminoimidazolecarboxamide formyltransferase (EC 2.1.2.3). Genes: purH (ESA94_12265, A0A4Q1CHL2)
  IMP + H2O = 5-formamido-1-(5-phospho-D-ribosyl)imidazole-4-carboxamide [RHEA:18445]
  (6R)-10-formyltetrahydrofolate + 5-amino-1-(5-phospho-beta-D-ribosyl)imidazole-4-carboxamide = 5-formamido-1-(5-phospho-D-ribosyl)imidazole-4-carboxamide + (6S)-5,6,7,8-tetrahydrofolate [RHEA:22192]

Sub-pathway: N(1)-(5-phospho-D-ribosyl)glycinamide from 5-phospho-alpha-D-ribose 1-diphosphate
Step 2 of 2: phosphoribosylamine--glycine ligase (EC 6.3.4.13). Genes: purD (ESA94_14695, A0A4Q1CGT5)
  5-phospho-beta-D-ribosylamine + glycine + ATP = N(1)-(5-phospho-beta-D-ribosyl)glycinamide + ADP + phosphate + H(+) [RHEA:17453]

Sub-pathway: N(2)-formyl-N(1)-(5-phospho-D-ribosyl)glycinamide from N(1)-(5-phospho-D-ribosyl)glycinamide (10-formyl THF route)
Step 1 of 1: phosphoribosylglycinamide formyltransferase 1 (EC 2.1.2.2). Genes: ESA94_10285 (A0A4Q1CJP9)
  N(1)-(5-phospho-beta-D-ribosyl)glycinamide + (6R)-10-formyltetrahydrofolate = N(2)-formyl-N(1)-(5-phospho-beta-D-ribosyl)glycinamide + (6S)-5,6,7,8-tetrahydrofolate + H(+) [RHEA:15053]

Sub-pathway: 5-amino-1-(5-phospho-D-ribosyl)imidazole from N(2)-formyl-N(1)-(5-phospho-D-ribosyl)glycinamide
Step 1 of 2: phosphoribosylformylglycinamidine synthase (EC 6.3.5.3). Genes: purS (ESA94_17015, A0A4Q1CF82), purL (ESA94_15250, A0A4Q1CG60)
  N(2)-formyl-N(1)-(5-phospho-beta-D-ribosyl)glycinamide + L-glutamine + ATP + H2O = 2-formamido-N(1)-(5-O-phospho-beta-D-ribosyl)acetamidine + L-glutamate + ADP + phosphate + H(+) [RHEA:17129]
Step 1 of 2: phosphoribosylformylglycinamidine synthase (EC 6.3.5.3); glutaminase (EC 3.5.1.2). Genes: purQ (ESA94_06180, A0A4Q1CNB8)
  N(2)-formyl-N(1)-(5-phospho-beta-D-ribosyl)glycinamide + L-glutamine + ATP + H2O = 2-formamido-N(1)-(5-O-phospho-beta-D-ribosyl)acetamidine + L-glutamate + ADP + phosphate + H(+) [RHEA:17129]
  L-glutamine + H2O = L-glutamate + NH4(+) [RHEA:15889]
Step 2 of 2: phosphoribosylformylglycinamidine cyclo-ligase (EC 6.3.3.1). Genes: ESA94_15580 (A0A4Q1CGA6)
  2-formamido-N(1)-(5-O-phospho-beta-D-ribosyl)acetamidine + ATP = 5-amino-1-(5-phospho-beta-D-ribosyl)imidazole + ADP + phosphate + H(+) [RHEA:23032]

Sub-pathway: 5-amino-1-(5-phospho-D-ribosyl)imidazole-4-carboxylate from 5-amino-1-(5-phospho-D-ribosyl)imidazole (N5-CAIR route)
Step 1 of 2: 5-(carboxyamino)imidazole ribonucleotide synthase (EC 6.3.4.18). Genes: purK (ESA94_17215, A0A4V1M757)
  5-amino-1-(5-phospho-beta-D-ribosyl)imidazole + hydrogencarbonate + ATP = 5-carboxyamino-1-(5-phospho-D-ribosyl)imidazole + ADP + phosphate + 2 H(+) [RHEA:19317]
Step 2 of 2: 5-(carboxyamino)imidazole ribonucleotide mutase (EC 5.4.99.18). Genes: purE (ESA94_17240, A0A4Q1CFA9)
  5-carboxyamino-1-(5-phospho-D-ribosyl)imidazole + H(+) = 5-amino-1-(5-phospho-D-ribosyl)imidazole-4-carboxylate [RHEA:13193]

Sub-pathway: 5-amino-1-(5-phospho-D-ribosyl)imidazole-4-carboxamide from 5-amino-1-(5-phospho-D-ribosyl)imidazole-4-carboxylate
Step 1 of 2: phosphoribosylaminoimidazolesuccinocarboxamide synthase (EC 6.3.2.6). Genes: purC (ESA94_02150, A0A4Q1CMJ6)
  5-amino-1-(5-phospho-D-ribosyl)imidazole-4-carboxylate + L-aspartate + ATP = (2S)-2-[5-amino-1-(5-phospho-beta-D-ribosyl)imidazole-4-carboxamido]succinate + ADP + phosphate + 2 H(+) [RHEA:22628]
Step 2 of 2: adenylosuccinate lyase (EC 4.3.2.2). Genes: ESA94_04275 (A0A4Q1CN56)
  N(6)-(1,2-dicarboxyethyl)-AMP = fumarate + AMP [RHEA:16853]
  (2S)-2-[5-amino-1-(5-phospho-beta-D-ribosyl)imidazole-4-carboxamido]succinate = 5-amino-1-(5-phospho-beta-D-ribosyl)imidazole-4-carboxamide + fumarate [RHEA:23920]

Sub-pathway: formate from 10-formyl-5,6,7,8-tetrahydrofolate
Step 1 of 1: formyltetrahydrofolate deformylase (EC 3.5.1.10). Genes: purU (ESA94_07705, A0A4Q1CJ43)
  (6R)-10-formyltetrahydrofolate + H2O = (6S)-5,6,7,8-tetrahydrofolate + formate + H(+) [RHEA:19833]
